# Tryptophan metabolism - Microbacterium horticulturae
KEGG pathway mhot00380
Organism: Microbacterium horticulturae (Prokaryotes > Bacteria > Actinomycetota > Microbacterium)
Genes are placed on KEGG's reference pathway by orthology. The organism may not use every step.
Only part of this genome's gene assignments is listed here.
Class: Metabolism > Amino acid metabolism

## Reactions
- L-Tryptophan => L-Formylkynurenine. L-Tryptophan + Oxygen <=> L-Formylkynurenine (R00678, EC 1.13.11.11). Catalysed by tryptophan 2,3-dioxygenase: kynA (PU630_00945).
- 3-Hydroxyanthranilate => Cinnavalininate. 2 3-Hydroxyanthranilate + 4 Oxygen <=> Cinnavalininate + 2 Superoxide + 2 Hydrogen peroxide + 2 H+ (R02670, EC 1.11.1.21, 1.11.1.6). Catalysed by catalase: PU630_06535; catalase-peroxidase: katG (PU630_11560).
- (Indol-3-yl)acetamide => Indole-3-acetate. (Indol-3-yl)acetamide + H2O <=> Indole-3-acetate + Ammonia (R03096, EC 3.5.1.4). Catalysed by amidase: PU630_04090.
- 2-Oxoadipate => Glutaryl-CoA. 2-Oxoadipate + CoA + NAD+ <=> Glutaryl-CoA + CO2 + NADH + H+ (R01933, EC 1.2.1.-). Catalysed by dihydrolipoyl dehydrogenase: lpdA (PU630_06170), lpdA (PU630_07815).
- Glutaryl-CoA => Crotonoyl-CoA. Glutaryl-CoA + Electron-transferring flavoprotein <=> Crotonoyl-CoA + Reduced electron-transferring flavoprotein + CO2 (R02488, EC 1.3.8.6). Catalysed by glutaryl-CoA dehydrogenase: PU630_16515.
